Glycolysis/gluconeogenesis in Acetonema longum DSM 6540
Subsystem of AGORA2 Acetonema longum DSM 6540, a genome-scale metabolic model of Acetonema longum DSM 6540, version 2.01. It holds 29 reactions and 33 genes.

reaction | equation | compartment | EC | gene rule | PMID
6-phospho-beta-glucosidase | Water + Salicin 6-phosphate -> 2-(Hydroxymethyl)phenol + D-Glucose 6-phosphate | cytosol | 3.2.1.86 | ALO_RS04555 | -
alpha-D-Glucose 6-phosphate ketol-isomerase | D-Glucose 6-phosphate <-> beta-D-glucose 6-phosphate | cytosol | 5.3.1.9 | ALO_RS17745 | -
beta-D-Glucose 6-phosphate ketol-isomerase | beta-D-glucose 6-phosphate <-> D-Fructose 6-phosphate | cytosol | 5.3.1.9 | ALO_RS17745 | -
Phosphofructokinase | ATP + D-Fructose 6-phosphate -> ADP + D-Fructose 1,6-bisphosphate + proton | cytosol | 2.7.1.11 | ALO_RS01845 | -
Fructose-Bisphosphate Aldolase | D-Fructose 1,6-bisphosphate <-> Dihydroxyacetone phosphate + Glyceraldehyde 3-phosphate | cytosol | 4.1.2.13 | ALO_RS14305 or ALO_RS14310 or ALO_RS14435 or ALO_RS17235 or ALO_RS00410 | -
Triose-Phosphate Isomerase | Dihydroxyacetone phosphate <-> Glyceraldehyde 3-phosphate | cytosol | 5.3.1.1 | ALO_RS11010 | -
Glyceraldehyde-3-Phosphate Dehydrogenase | Glyceraldehyde 3-phosphate + Nicotinamide adenine dinucleotide + hydrogenphosphate <-> 3-Phospho-D-glyceroyl phosphate + proton + Nicotinamide adenine dinucleotide - reduced | cytosol | 1.2.1.12, 1.2.1.59 | ALO_RS11020 or ALO_RS02590 | -
Phosphoglycerate Kinase | 3-Phospho-D-glycerate + ATP <-> 3-Phospho-D-glyceroyl phosphate + ADP | cytosol | 2.7.2.3 | ALO_RS11015 | -
Fructose-Bisphosphatase | D-Fructose 1,6-bisphosphate + Water -> D-Fructose 6-phosphate + hydrogenphosphate | cytosol | 3.1.3.11 | ALO_RS06805 | -
Glucose-6-Phosphate Isomerase | D-Glucose 6-phosphate <-> D-Fructose 6-phosphate | cytosol | 5.3.1.9 | ALO_RS17745 | -
phosphoglucomutase | beta D-Glucose 1-phosphate <-> beta-D-glucose 6-phosphate | cytosol | 5.4.2.2 | ALO_RS06195 | -
Phosphoglucomutase | D-Glucose 1-phosphate <-> D-Glucose 6-phosphate | cytosol | 5.4.2.2, 5.4.2.5, 5.4.2.8 | ALO_RS00800 | -
Salicin 6 phosphate glucohydrolase | Water + Salicin 6-phosphate -> 2-(Hydroxymethyl)phenol + beta-D-glucose 6-phosphate | cytosol | 3.2.1.86 | ALO_RS04555 | -
Arbutin 6-phosphate glucohydrolase | Arbutin 6-phosphate + Water -> D-Glucose 6-phosphate + Hydroquinone | cytosol | 3.2.1.86 | ALO_RS04555 | -
Arbutin 6-phosphate glucohydrolase | Arbutin 6-phosphate + Water -> beta-D-glucose 6-phosphate + Hydroquinone | cytosol | 3.2.1.86 | ALO_RS04555 | -
Acetyl Coenzyme A Synthetase | Acetate + ATP + Coenzyme A -> Acetyl-CoA + AMP + Diphosphate | cytosol | 6.2.1.1 | - | -
alcohol dehydrogenase (ethanol) | Ethanol + Nicotinamide adenine dinucleotide <-> Acetaldehyde + proton + Nicotinamide adenine dinucleotide - reduced | cytosol | 1.1.1.1, 1.1.1.71 | ALO_RS08940 or ALO_RS10145 or ALO_RS03510 | -
6-phospho-beta-glucosidase | 6-Phospho-beta-D-glucosyl-(1,4)-D-glucose + Water -> D-Glucose 6-phosphate + D-glucose | cytosol | 3.2.1.86 | ALO_RS04555 | -
Hexokinase (D-Glucose:ATP) | ATP + D-glucose -> ADP + D-Glucose 6-phosphate + proton | cytosol | 2.7.1.1, 2.7.1.2 | ALO_RS04655 | -
Enolase | D-Glycerate 2-phosphate <-> Water + Phosphoenolpyruvate | cytosol | 4.2.1.11 | ALO_RS11000 | -
Pyruvate Kinase | ADP + proton + Phosphoenolpyruvate -> ATP + Pyruvate | cytosol | 2.7.1.40 | ALO_RS20115 or ALO_RS10865 | -
Pyruvate,phosphate dikinase. | ATP + hydrogenphosphate + Pyruvate -> AMP + proton + Phosphoenolpyruvate + Diphosphate | cytosol | 2.7.9.1 | ALO_RS20435 | -
phosphoenolpyruvate synthase | ATP + Water + Pyruvate -> AMP + 2 proton + Phosphoenolpyruvate + hydrogenphosphate | cytosol | 2.7.9.2 | ALO_RS10745 or ALO_RS00415 or ALO_RS13185 | -
fructose-1-phosphate kinase | ATP + D-Fructose 1-phosphate -> ADP + D-Fructose 1,6-bisphosphate + proton | cytosol | 2.7.1.56 | ALO_RS06255 and unknown gene | -
glucose-1-phosphate adenylyltransferase | ATP + D-Glucose 1-phosphate + proton -> ADP alpha-D-glucoside(2-) + Diphosphate | cytosol | 2.7.7.27 | unknown gene and (ALO_RS00805 or ALO_RS00545 or ALO_RS00550) | -
ATPD-glucose 6-phosphotransferase | ATP + beta D-glucose -> ADP + beta-D-glucose 6-phosphate + proton | cytosol | 2.7.1.1 | ALO_RS04655 | -
pyruvate dehydrogenase (dihydrolipoamide dehydrogenase) | dihydrolipoamide + Nicotinamide adenine dinucleotide -> proton + lipoamide + Nicotinamide adenine dinucleotide - reduced | cytosol | 1.8.1.4 | ALO_RS18975 or ALO_RS04200 | -
Phosphofructokinase | ATP + D-Tagatose 6-phosphate -> ADP + proton + D-Tagatose 1,6-biphosphate | cytosol | 2.7.1.11 | (ALO_RS06255 and unknown gene) or ALO_RS01845 | -
Phosphoglycerate Mutase | D-Glycerate 2-phosphate <-> 3-Phospho-D-glycerate | cytosol | 5.4.2.1, 5.4.2.11, 5.4.2.12 | ALO_RS11005 | -